# CD72
Organism: Macaca mulatta

Receptors in cell-cell communication lists:
CD5: listed by ConnectomeDB2025; inferred from the human pair; PMID 1711157, 8757302, 8806810
CD6: listed by ConnectomeDB2025; inferred from the human pair; PMID 39026665